EMBL GEMs Phaseolibacter flectens ATCC 12775: Oxidative Phosphorylation
Organism: Phaseolibacter flectens ATCC 12775
26 reactions and 39 genes.
The model file names no subsystems; reactions are grouped by the subsystem or pathway that their identifiers have in BiGG, VMH, KEGG or MetaCyc, so a group may be only a fragment of its pathway.

reaction | equation | compartment | EC | gene rule | PMID
ATPS4rpp: ATP synthase (four protons for one ATP) (periplasm) | ADP [cytosol] + Phosphate [cytosol] + 4 H+ [periplasm] -> ATP [cytosol] + 3 H+ [cytosol] + H2O [cytosol] | several | 3.6.3.14 | (WP_028684980.1 and WP_028684981.1 and WP_028684982.1 and WP_028684983.1 and WP_028684984.1 and WP_028684985.1 and WP_028684986.1 and WP_036985774.1) or (WP_028684980.1 and WP_028684981.1 and WP_028684982.1 and WP_028684983.1 and WP_028684984.1 and WP_028684985.1 and WP_028684986.1 and WP_028684988.1 and WP_036985774.1) | -
CA2abc: Calcium transport via ABC system | ATP [cytosol] + H2O [cytosol] + Calcium [extracellular space] -> ADP [cytosol] + Calcium [cytosol] + H+ [cytosol] + Phosphate [cytosol] | several | 3.6.3.8 | - | -
CYTBO3: Cytochrome oxidase bo3 (ubiquinol-8: 2.5 protons) | 2.5 H+ [cytosol] + 0.5 O2 [cytosol] + Ubiquinol-8 [cytosol] -> H2O [cytosol] + Ubiquinone-8 [cytosol] + 2.5 H+ [extracellular space] | several | - | WP_028684462.1 and WP_028684463.1 and WP_028684464.1 and WP_028684465.1 | -
CYTBO3_4pp: Cytochrome oxidase bo3 (ubiquinol-8: 4 protons) (periplasm) | 4 H+ [cytosol] + 0.5 O2 [cytosol] + Ubiquinol-8 [cytosol] -> H2O [cytosol] + Ubiquinone-8 [cytosol] + 4 H+ [periplasm] | several | - | WP_028684462.1 and WP_028684463.1 and WP_028684464.1 and WP_028684465.1 | -
G3PD5: Glycerol-3-phosphate dehydrogenase (ubiquinone-8) | Glycerol 3-phosphate + Ubiquinone-8 -> Dihydroxyacetone phosphate + Ubiquinol-8 | cytosol | - | WP_028685289.1 | -
GLCDe: Glucose dehydrogenase (ubiquinone-8 as acceptor) | Ubiquinone-8 [cytosol] + D-Glucose [extracellular space] + H2O [extracellular space] -> Ubiquinol-8 [cytosol] + D-Gluconate [extracellular space] + H+ [extracellular space] | several | - | WP_028684831.1 | -
GLCDpp: Glucose dehydrogenase (ubiquinone-8 as acceptor) (periplasm) | Ubiquinone-8 [cytosol] + D-Glucose [periplasm] + H2O [periplasm] -> Ubiquinol-8 [cytosol] + D-Gluconate [periplasm] + H+ [periplasm] | several | - | WP_028684831.1 | -
NADH16: NADH dehydrogenase (ubiquinone-8 & 3 protons) | 4 H+ [cytosol] + NADH [cytosol] + Ubiquinone-8 [cytosol] -> NAD+ [cytosol] + Ubiquinol-8 [cytosol] + 3 H+ [extracellular space] | several | 1.6.5.3 | WP_028686046.1 and WP_028686047.1 and WP_028686048.1 and WP_028686049.1 and WP_028686050.1 and WP_028686051.1 and WP_028686052.1 and WP_028686053.1 and WP_028686055.1 and WP_028686056.1 and WP_028686057.1 and WP_028686058.1 and WP_036985983.1 | -
NADH16pp: NADH dehydrogenase (ubiquinone-8 & 3 protons) (periplasm) | 4 H+ [cytosol] + NADH [cytosol] + Ubiquinone-8 [cytosol] -> NAD+ [cytosol] + Ubiquinol-8 [cytosol] + 3 H+ [periplasm] | several | 1.6.5.3 | WP_028686046.1 and WP_028686047.1 and WP_028686048.1 and WP_028686049.1 and WP_028686050.1 and WP_028686051.1 and WP_028686052.1 and WP_028686053.1 and WP_028686055.1 and WP_028686056.1 and WP_028686057.1 and WP_028686058.1 and WP_036985983.1 | -
NADH5: NADH dehydrogenase (ubiquinone-8 ) | H+ + NADH + Ubiquinone-8 -> NAD+ + Ubiquinol-8 | cytosol | - | WP_028685974.1 | -
NADPHQR2: NADPH Quinone Reductase (Ubiquinone-8) | H+ + NADPH + Ubiquinone-8 -> NADP+ + Ubiquinol-8 | cytosol | - | WP_028686275.1 | -
NADTRHD: NAD transhydrogenase | NAD+ + NADPH -> NADH + NADP+ | cytosol | 1.6.1.3 | WP_028684866.1 | -
POX: Pyruvate oxidase | H2O + Pyruvate + Ubiquinone-8 -> Acetate + CO2 + Ubiquinol-8 | cytosol | - | WP_028684314.1 | -
SUCD4: Succinate dehyrdogenase | FADH2 + Ubiquinone-8 -> FAD + Ubiquinol-8 | cytosol | - | WP_028684371.1 and WP_028684372.1 and WP_028684373.1 and WP_028684374.1 | -
SUCDi: Succinate dehydrogenase (irreversible) | Ubiquinone-8 + Succinate -> Fumarate + Ubiquinol-8 | cytosol | - | WP_028684371.1 and WP_028684372.1 and WP_028684373.1 and WP_028684374.1 | -
TRDR: Thioredoxin reductase (NADPH) | H+ + NADPH + Oxidized thioredoxin -> NADP+ + Reduced thioredoxin | cytosol | 1.8.1.9 | WP_036985624.1 or (WP_028685445.1 and WP_036985624.1) | -
DMSOR2pp: Dimethyl sulfoxide reductase (Demethylmenaquinol 8) (periplasm) | 2-Demethylmenaquinol 8 [cytosol] + Dimethyl sulfoxide [periplasm] -> 2-Demethylmenaquinone 8 [cytosol] + Dimethyl sulfide [periplasm] + H2O [periplasm] | several | - | - | -
NADH18pp: NADH dehydrogenase (demethylmenaquinone-8 & 3 protons) (periplasm) | 2-Demethylmenaquinone 8 [cytosol] + 4 H+ [cytosol] + NADH [cytosol] -> 2-Demethylmenaquinol 8 [cytosol] + NAD+ [cytosol] + 3 H+ [periplasm] | several | 1.6.5.3 | WP_028686046.1 and WP_028686047.1 and WP_028686048.1 and WP_028686049.1 and WP_028686050.1 and WP_028686051.1 and WP_028686052.1 and WP_028686053.1 and WP_028686055.1 and WP_028686056.1 and WP_028686057.1 and WP_028686058.1 and WP_036985983.1 | -
TETDHpp2: Tetrathionate Dehydrogenase Demethylmenaquinol 8 periplasm | 2-Demethylmenaquinol 8 [cytosol] + Tetrathionate [periplasm] -> 2-Demethylmenaquinone 8 [cytosol] + 2 H+ [periplasm] + 2 Thiosulfate [periplasm] | several | - | - | -
NADH8: NADH dehydrogenase (demethylmenaquinone-8 & 2.8 protons) | 2-Demethylmenaquinone 8 [cytosol] + 3.8 H+ [cytosol] + NADH [cytosol] -> 2-Demethylmenaquinol 8 [cytosol] + NAD+ [cytosol] + 2.8 H+ [extracellular space] | several | 1.6.5.3 | WP_028686046.1 and WP_028686047.1 and WP_028686048.1 and WP_028686049.1 and WP_028686050.1 and WP_028686051.1 and WP_028686052.1 and WP_028686053.1 and WP_028686055.1 and WP_028686056.1 and WP_028686057.1 and WP_028686058.1 and WP_036985983.1 | -
NADH9: NADH dehydrogenase (demethylmenaquinone-8 & 0 protons) | 2-Demethylmenaquinone 8 + H+ + NADH -> 2-Demethylmenaquinol 8 + NAD+ | cytosol | - | WP_028685974.1 | -
NADH10: NADH dehydrogenase (menaquinone-8 & 0 protons) | H+ + Menaquinone 8 + NADH -> Menaquinol 8 + NAD+ | cytosol | - | WP_028684945.1 or WP_028685974.1 | -
TMAOR1pp: Trimethylamine N-oxide reductase (menaquinol 8) (periplasm) | Menaquinol 8 [cytosol] + H+ [periplasm] + Trimethylamine N-oxide [periplasm] -> Menaquinone 8 [cytosol] + H2O [periplasm] + Trimethylamine [periplasm] | several | - | - | -
NADH17pp: NADH dehydrogenase (menaquinone-8 & 3 protons) (periplasm) | 4 H+ [cytosol] + Menaquinone 8 [cytosol] + NADH [cytosol] -> Menaquinol 8 [cytosol] + NAD+ [cytosol] + 3 H+ [periplasm] | several | 1.6.5.3 | WP_028686046.1 and WP_028686047.1 and WP_028686048.1 and WP_028686049.1 and WP_028686050.1 and WP_028686051.1 and WP_028686052.1 and WP_028686053.1 and WP_028686055.1 and WP_028686056.1 and WP_028686057.1 and WP_028686058.1 and WP_036985983.1 | -
NADH7: NADH dehydrogenase (menaquinone-8 & 2 protons) | 3 H+ [cytosol] + Menaquinone 8 [cytosol] + NADH [cytosol] -> Menaquinol 8 [cytosol] + NAD+ [cytosol] + 2 H+ [extracellular space] | several | 1.6.5.3 | WP_028686046.1 and WP_028686047.1 and WP_028686048.1 and WP_028686049.1 and WP_028686050.1 and WP_028686051.1 and WP_028686052.1 and WP_028686053.1 and WP_028686055.1 and WP_028686056.1 and WP_028686057.1 and WP_028686058.1 and WP_036985983.1 | -
NADPHQR3: NADPH Quinone Reductase (Menaquinone-8) | H+ + Menaquinone 8 + NADPH -> Menaquinol 8 + NADP+ | cytosol | - | WP_028684945.1 | -